A KEGG organism pathway
Organism: Moraxella nasicaprae (Prokaryotes > Bacteria > other Gammaproteobacteria > Moraxella)
Projected from a reference pathway through KEGG orthologs, so not all of it need apply to this organism.

Genes:
- rnc (LU297_04465): ribonuclease III [K03685; EC 3.1.26.3]
- orn (LU297_01475): oligoribonuclease [K13288; EC 3.1.-.-]

The pathway described above: Ribosome biogenesis in eukaryotes - Moraxella nasicaprae
KEGG pathway mnc03008
Class: Genetic Information Processing > Translation
